A KEGG organism pathway
Organism: Vibrio alginolyticus (Prokaryotes > Bacteria > other Gammaproteobacteria > Vibrio)
Derived from the reference map by orthology, which does not show that the pathway is active here.

Reaction sequence 1:
1) Phosphatidate => CDP-diacylglycerol. CTP + Phosphatidate <=> Diphosphate + CDP-diacylglycerol (R01799, EC 2.7.7.41). Catalysed by phosphatidate cytidylyltransferase: N646_1423.
2) CDP-diacylglycerol => Phosphatidylserine. CDP-diacylglycerol + L-Serine <=> CMP + Phosphatidylserine (R01800, EC 2.7.8.8). Catalysed by CDP-diacylglycerol---serine O-phosphatidyltransferase: N646_2008.
3) Phosphatidylserine => Phosphatidylethanolamine. Phosphatidylserine <=> Phosphatidylethanolamine + CO2 (R02055, EC 4.1.1.65). Catalysed by phosphatidylserine decarboxylase: N646_1916.

Further reactions:
* 1,2-Diacyl-sn-glycerol => Phosphatidate. ATP + 1,2-Diacyl-sn-glycerol <=> ADP + Phosphatidate (R02240, EC 2.7.1.107). Catalysed by diacylglycerol kinase (ATP): N646_2383, N646_3849.
* Phosphatidylcholine => 1-Acyl-sn-glycero-3-phosphocholine. Phosphatidylcholine + H2O <=> 1-Acyl-sn-glycero-3-phosphocholine + Fatty acid (R01315, EC 3.1.1.4). Catalysed by phospholipase A1/A2: N646_4183.
* Phosphatidylcholine => 2-Acyl-sn-glycero-3-phosphocholine. Phosphatidylcholine + H2O <=> 2-Acyl-sn-glycero-3-phosphocholine + Fatty acid (R01316, EC 3.1.1.32). Catalysed by phospholipase A1/A2: N646_4183.
* sn-Glycero-3-phosphocholine => sn-Glycerol 3-phosphate + Choline. sn-Glycero-3-phosphocholine + H2O <=> Choline + sn-Glycerol 3-phosphate (R01030, EC 3.1.4.46). Catalysed by glycerophosphoryl diester phosphodiesterase: N646_1500, N646_3581.
* sn-Glycerol 3-phosphate <=> Glycerone phosphate. sn-Glycerol 3-phosphate + NAD+ <=> Glycerone phosphate + NADH + H+ (R00842, EC 1.1.1.94). Catalysed by glycerol-3-phosphate dehydrogenase (NAD(P)+): N646_1922.
* 1-Acyl-sn-glycerol 3-phosphate => Phosphatidate. Phosphatidate + CoA <=> 1-Acyl-sn-glycerol 3-phosphate + Acyl-CoA (R02241, EC 2.3.1.51). Catalysed by 1-acyl-sn-glycerol-3-phosphate acyltransferase: N646_1749.
* sn-Glycerol 3-phosphate <=> Glycerone phosphate. sn-Glycerol 3-phosphate + NADP+ <=> Glycerone phosphate + NADPH + H+ (R00844, EC 1.1.1.94). Catalysed by glycerol-3-phosphate dehydrogenase (NAD(P)+): N646_1922.
* sn-Glycerol 3-phosphate <=> Glycerone phosphate. sn-Glycerol 3-phosphate + FAD <=> Glycerone phosphate + FADH2 (R00848, EC 1.1.5.3). Catalysed by glycerol-3-phosphate dehydrogenase: N646_1505.
* sn-Glycerol 3-phosphate => 1-Acyl-sn-glycerol 3-phosphate. sn-Glycerol 3-phosphate + Acyl-CoA <=> 1-Acyl-sn-glycerol 3-phosphate + CoA (R00851, EC 2.3.1.15). Catalysed by glycerol-3-phosphate O-acyltransferase: N646_2043.
* sn-Glycerol 3-phosphate => 1-Acyl-sn-glycerol 3-phosphate. Acyl phosphate + sn-Glycerol 3-phosphate <=> 1-Acyl-sn-glycerol 3-phosphate + Orthophosphate (R12241, EC 2.3.1.275). Catalysed by acyl phosphate:glycerol-3-phosphate acyltransferase: N646_2566.
* Phosphatidylserine => 2-Acyl-sn-glycero-3-phosphoserine. Phosphatidylserine + H2O <=> 2-Acyl-sn-glycero-3-phosphoserine + Fatty acid (R04034, EC 3.1.1.32). Catalysed by phospholipase A1/A2: N646_4183.
* Ethanolamine <=> Acetaldehyde. Ethanolamine <=> Acetaldehyde + Ammonia (R00749, EC 4.3.1.7). Catalysed by ethanolamine ammonia-lyase large subunit: N646_3724; ethanolamine ammonia-lyase small subunit: N646_3725.
* Phosphatidylethanolamine => 1-Acyl-sn-glycero-3-phosphoethanolamine. Phosphatidylethanolamine + H2O <=> 1-Acyl-sn-glycero-3-phosphoethanolamine + Fatty acid (R02053, EC 3.1.1.4). Catalysed by phospholipase A1/A2: N646_4183.
* sn-Glycero-3-phosphoethanolamine => Ethanolamine + sn-Glycerol 3-phosphate. sn-Glycero-3-phosphoethanolamine + H2O <=> Ethanolamine + sn-Glycerol 3-phosphate (R01470, EC 3.1.4.46). Catalysed by glycerophosphoryl diester phosphodiesterase: N646_1500, N646_3581.
* Phosphatidylethanolamine => 2-Acyl-sn-glycero-3-phosphoethanolamine. Phosphatidylethanolamine + H2O <=> 2-Acyl-sn-glycero-3-phosphoethanolamine + Fatty acid (R02054, EC 3.1.1.32). Catalysed by phospholipase A1/A2: N646_4183.
* CDP-diacylglycerol => Phosphatidylglycerophosphate. CDP-diacylglycerol + sn-Glycerol 3-phosphate <=> CMP + Phosphatidylglycerophosphate (R01801, EC 2.7.8.5). Catalysed by CDP-diacylglycerol---glycerol-3-phosphate 3-phosphatidyltransferase: N646_1026.
* Phosphatidylglycerophosphate => Phosphatidylglycerol. Phosphatidylglycerophosphate + H2O <=> Phosphatidylglycerol + Orthophosphate (R02029, EC 3.1.3.27). Catalysed by phosphatidylglycerophosphatase A: N646_2838; phosphatidylglycerophosphatase B: N646_3562.
* Phosphatidylglycerol => Cardiolipin. 2 Phosphatidylglycerol <=> Cardiolipin + Glycerol (R07390, EC 2.7.8.-). Catalysed by cardiolipin synthase A/B: N646_0231.
* Phosphatidylglycerol => Cardiolipin. Phosphatidylglycerol + Phosphatidylethanolamine <=> Cardiolipin + Ethanolamine (R11062, EC 2.7.8.-). Catalysed by cardiolipin synthase C: N646_0796.

Other genes on the map:
* N646_2069: lysophospholipase L2 [K01048; EC 3.1.1.5]

The pathway described above: Glycerophospholipid metabolism - Vibrio alginolyticus
KEGG pathway vag00564
Class: Metabolism > Lipid metabolism

Modules complete in this genome:
* Phosphatidylethanolamine (PE) biosynthesis, PA => PS => PE (M00093)
